DNA replication in Botryobasidium botryosum FD-172 SS1

Class: Genetic information processing. Proteins placed by automatic annotation (unreviewed entries).

Member: ribonucleoside-diphosphate reductase (EC 1.17.4.1). Genes: BOTBODRAFT_36721 (A0A067MEB0)
  a 2'-deoxyribonucleoside 5'-diphosphate + [thioredoxin]-disulfide + H2O = a ribonucleoside 5'-diphosphate + [thioredoxin]-dithiol [RHEA:23252]
